UDP-alpha-D-glucuronate biosynthesis in Mediterraneibacter catenae

Class: Nucleotide-sugar biosynthesis. Proteins placed by automatic annotation (unreviewed entries).

Sub-pathway: UDP-alpha-D-glucuronate from UDP-alpha-D-glucose
Step 1 of 1: UDP-glucose 6-dehydrogenase (EC 1.1.1.22). Genes: FNY66_10600 (A0A5M9I0F6)
  UDP-alpha-D-glucose + 2 NAD(+) + H2O = UDP-alpha-D-glucuronate + 2 NADH + 3 H(+) [RHEA:23596]
